One subsystem of Gut microbiome atlas model msp_1065, a genome-scale metabolic model of unclassified Veillonellaceae (metagenomic species pangenome msp_1065): 12 reactions.
The model file names no subsystems; reactions are grouped by the subsystem or pathway that their identifiers have in BiGG, VMH, KEGG or MetaCyc, so a group may be only a fragment of its pathway.

- H2O + Chitobiose -> 2 N-Acetyl-D-glucosamine in the cytosol. Hexosaminidase (EC 3.2.1.52), no gene assigned.
- H2O + N-Acetyl-D-glucosamine 6-phosphate -> Acetate + D-Glucosamine phosphate in the cytosol. N-Acetyl-D-glucosamine-6-phosphate amidohydrolase (EC 3.5.1.25), no gene assigned.
- H2O + D-Glucosamine phosphate <-> NH3 + D-fructose-6-phosphate in the cytosol. D-Glucosamine-6-phosphate ketol-isomerase(deaminating) (EC 3.5.99.6), no gene assigned.
- D-Glucosamine1-phosphate <-> D-Glucosamine phosphate in the cytosol. D-Glucosamine 1-phosphate 1,6-phosphomutase (EC 5.4.2.10, 5.4.2.2), no gene assigned.
- CDP-glucose -> H2O + CDP-4-dehydro-6-deoxy-D-glucose in the cytosol. CDPglucose 4,6-hydro-lyase (EC 4.2.1.45), no gene assigned.
- Acetyl-CoA + D-Glucosamine1-phosphate -> CoA + H+ + N-Acetyl-D-glucosamine1-phosphate in the cytosol. Acetyl-CoA:D-glucosamine-1-phosphate N-acetyltransferase (EC 2.3.1.157, 2.3.1.4), no gene assigned.
- UTP + N-Acetyl-D-glucosamine1-phosphate <-> PPi + UDP-N-acetylglucosamine in the cytosol. UTP:N-acetyl-alpha-D-glucosamine-1-phosphate uridylyltransferase (EC 2.7.7.23), no gene assigned.
- UDP-N-acetylglucosamine <-> UDP-N-acetyl-D-mannosamine in the cytosol. UDP-N-acetyl-D-glucosamine 2-epimerase (EC 5.1.3.14), no gene assigned.
- H2O + UDP-N-acetyl-D-mannosamine -> UDP + N-Acetyl-D-mannosamine in the cytosol. rxn01953 (EC 3.1.4.-, 5.1.3.14), no gene assigned.
- UDP-N-acetylglucosamine + Phosphoenolpyruvate <-> Phosphate + H+ + UDP-N-acetylglucosamine enolpyruvate in the cytosol. Phosphoenolpyruvate:UDP-N-acetyl-D-glucosamine (EC 2.5.1.7), no gene assigned.
- NADH + H+ + UDP-N-acetylglucosamine enolpyruvate -> NAD + UDP-MurNAc in the cytosol. UDP-N-acetylmuramate:NADP+ oxidoreductase (EC 1.1.1.158), no gene assigned.
- NADPH + H+ + UDP-N-acetylglucosamine enolpyruvate -> NADP + UDP-MurNAc in the cytosol. UDP-N-acetylmuramate:NADP+ oxidoreductase (EC 1.1.1.158), no gene assigned.

Subsystem: Amino sugar and nucleotide sugar metabolism